Glycosaminoglycan biosynthesis - keratan sulfate - Myxocyprinus asiaticus (Chinese sucker)
KEGG pathway masi00533
Organism: Myxocyprinus asiaticus (Chinese sucker) (Eukaryotes > Animals > Fishes > Cypriniformes)
Derived from the reference map by orthology, which does not show that the pathway is active here.
Class: Metabolism > Glycan biosynthesis and metabolism

Keratan sulfate (KS) is a glycosaminoglycan with the basic disaccharide unit of N-acetyllactosamine, Gal(b1-4)GlcNAc(b1-3), with sulfate esters at C-6 of GlcNAc and Gal residues. There are two types of KS distinguished by the protein linkage: type I for N-linked via the N-glycan core structure and type II for O-linked via the O-glycan core 2 structure.

Genes:
- 127409650: alpha-(1,6)-fucosyltransferase-like [K00717; EC 2.4.1.68]
- 127411260: alpha-(1,6)-fucosyltransferase-like [K00717; EC 2.4.1.68]
- 127415546: alpha-(1,6)-fucosyltransferase-like isoform X1 [K00717; EC 2.4.1.68]
- 127455140: alpha-(1,6)-fucosyltransferase-like [K00717; EC 2.4.1.68]
- b3gnt2b (127411065): N-acetyllactosaminide beta-1,3-N-acetylglucosaminyltransferase 2 [K00741; EC 2.4.1.149]
- si:dkey-160o24.3 (127412700): N-acetyllactosaminide beta-1,3-N-acetylglucosaminyltransferase 2 [K00741; EC 2.4.1.149]
- 127418035: N-acetyllactosaminide beta-1,3-N-acetylglucosaminyltransferase 2-like [K00741; EC 2.4.1.149]
- 127428910: N-acetyllactosaminide beta-1,3-N-acetylglucosaminyltransferase 2-like [K00741; EC 2.4.1.149]
- 127431006: N-acetyllactosaminide beta-1,3-N-acetylglucosaminyltransferase 2-like [K00741; EC 2.4.1.149]
- b3gnt2a (127444253): N-acetyllactosaminide beta-1,3-N-acetylglucosaminyltransferase 2a isoform X1 [K00741; EC 2.4.1.149]
- 127455599: N-acetyllactosaminide beta-1,3-N-acetylglucosaminyltransferase 2-like [K00741; EC 2.4.1.149]
- 127420738: CMP-N-acetylneuraminate-beta-galactosamide- alpha-2,3-sialyltransferase 1-like isoform X1 [K00780; EC 2.4.3.2, 2.4.3.4]
- 127441404: CMP-N-acetylneuraminate-beta-1,4-galactoside alpha-2,3-sialyltransferase-like isoform X1 [K00781; EC 2.4.3.6]
- 127442441: CMP-N-acetylneuraminate-beta-1,4-galactoside alpha-2,3-sialyltransferase-like isoform X1 [K00781; EC 2.4.3.6]
- 127445909: CMP-N-acetylneuraminate-beta-1,4-galactoside alpha-2,3-sialyltransferase-like isoform X1 [K00781; EC 2.4.3.6]
- st3gal3a (127448682): ST3 beta-galactoside alpha-2,3-sialyltransferase 3a isoform X1 [K00781; EC 2.4.3.6]
- 127417376: carbohydrate sulfotransferase 1-like [K01022; EC 2.8.2.21]
- 127435617: carbohydrate sulfotransferase 1 [K01022; EC 2.8.2.21]
- 127437789: carbohydrate sulfotransferase 1-like isoform X1 [K01022; EC 2.8.2.21]
- 127456096: carbohydrate sulfotransferase 1-like [K01022; EC 2.8.2.21]
- 127417411: CMP-N-acetylneuraminate-beta-galactosamide- alpha-2,3-sialyltransferase 2-like isoform X1 [K03368; EC 2.4.3.2, 2.4.3.4]
- 127456423: CMP-N-acetylneuraminate-beta-galactosamide- alpha-2,3-sialyltransferase 2-like [K03368; EC 2.4.3.2, 2.4.3.4]
- b4galt1l (127412632): beta-1,4-galactosyltransferase 1 isoform X1 [K07966; EC 2.4.1.22, 2.4.1.90, 2.4.1.38, 2.4.1.-]
- 127417611: beta-1,4-galactosyltransferase 1-like [K07966; EC 2.4.1.22, 2.4.1.90, 2.4.1.38, 2.4.1.-]
- 127443998: beta-1,4-galactosyltransferase 1-like [K07966; EC 2.4.1.22, 2.4.1.90, 2.4.1.38, 2.4.1.-]
- b4galt1 (127445014): beta-1,4-galactosyltransferase 1 [K07966; EC 2.4.1.22, 2.4.1.90, 2.4.1.38, 2.4.1.-]
- b4galt2 (127441599): beta-1,4-galactosyltransferase 2 [K07967; EC 2.4.1.22, 2.4.1.90, 2.4.1.38, 2.4.1.-]
- 127442145: beta-1,4-galactosyltransferase 2-like [K07967; EC 2.4.1.22, 2.4.1.90, 2.4.1.38, 2.4.1.-]
- 127419072: beta-1,4-galactosyltransferase 3-like isoform X1 [K07968; EC 2.4.1.90, 2.4.1.38, 2.4.1.-]
- 127420435: beta-1,4-galactosyltransferase 3-like isoform X1 [K07968; EC 2.4.1.90, 2.4.1.38, 2.4.1.-]
- 127453482: beta-1,4-galactosyltransferase 3-like [K07968; EC 2.4.1.90, 2.4.1.38, 2.4.1.-]
- si:dkey-199f5.8 (127454626): beta-1,4-galactosyltransferase 3 [K07968; EC 2.4.1.90, 2.4.1.38, 2.4.1.-]
- 127426252: beta-1,4-galactosyltransferase 4-like [K07969; EC 2.4.1.90, 2.4.1.275, 2.4.1.-]
- 127435954: beta-1,4-galactosyltransferase 4-like isoform X1 [K07969; EC 2.4.1.90, 2.4.1.275, 2.4.1.-]
